Organism: Brassica napus
Source: MapMan bin assignment (PLAZA 5.0)

Genes assigned to this bin (2):
- C09p18660
- A09p15390

MapMan bin: Nucleotide metabolism > purines > GMP biosynthesis > GMP synthetase (GMPS)
Identifier: 6.1.2.3
Parent bin: Nucleotide metabolism > purines > GMP biosynthesis
